# Glycosphingolipid biosynthesis - lacto and neolacto series - Apteryx rowi (Okarito brown kiwi)
KEGG pathway arow00601
Organism: Apteryx rowi (Okarito brown kiwi) (Eukaryotes > Animals > Birds > Palaeognathae)
Genes are placed on KEGG's reference pathway by orthology. The organism may not use every step.
Class: Metabolism > Glycan biosynthesis and metabolism

## Glycosphingolipid biosynthesis, lacto-series, LacCer => Lc4Cer (module M00070, complete in this genome)
1) Lactosylceramide => Lc3Cer. UDP-N-acetyl-D-glucosamine + Lactosylceramide <=> UDP + Lc3Cer (R05971, EC 2.4.1.206). Catalysed by beta-1,3-N-acetylglucosaminyltransferase 5: B3GNT5 (112968548).
2) Lc3Cer => Lc4Cer. UDP-D-galactose + Lc3Cer <=> UDP + Lc4Cer (R06006, EC 2.4.1.86). Catalysed by beta-1,3-galactosyltransferase 5: B3GALT5 (112972539); beta-1,3-galactosyltransferase 1: B3GALT1 (112978100); beta-1,3-galactosyltransferase 2: QTRT1 (112965453), B3GALT2 (112977122).

## Further reactions
- Lc3Cer => Paragloboside. UDP-D-galactose + Lc3Cer <=> UDP + Paragloboside (R05977, EC 2.4.1.275, 2.4.1.-). Catalysed by beta-1,4-galactosyltransferase 1: B4GALT1 (112975301); beta-1,4-galactosyltransferase 2: B4GALT2 (112975984); beta-1,4-galactosyltransferase 3: 112960464, B4GALT3 (112972486); beta-1,4-galactosyltransferase 4: B4GALT4 (112960462).
- Lc4Cer => 3'-isoLM1. CMP-N-acetylneuraminate + Lc4Cer <=> CMP + 3'-isoLM1 (R06153, EC 2.4.3.6). Catalysed by N-acetyllactosaminide alpha-2,3-sialyltransferase (sialyltransferase 6): ST3GAL3 (112976013); beta-galactoside alpha-2,3-sialyltransferase (sialyltransferase 4C): ST3GAL4 (112968908).
- 3'-isoLM1 => Fuc-3'-isoLM1. GDP-L-fucose + 3'-isoLM1 <=> GDP + Fuc-3'-isoLM1 (R06165, EC 2.4.1.65). Catalysed by galactoside 3(4)-fucosyltransferase 3: 112972303, 112972318.
- Lc4Cer => Fuc-Lc4Cer. GDP-L-fucose + Lc4Cer <=> GDP + Fuc-Lc4Cer (R06155, EC 2.4.1.65). Catalysed by galactoside 3(4)-fucosyltransferase 3: 112972303, 112972318.
- IV2Fuc-Lc4Cer => IV2Fuc,III4Fuc-Lc4Cer. GDP-L-fucose + IV2Fuc-Lc4Cer <=> GDP + IV2Fuc,III4Fuc-Lc4Cer (R06163, EC 2.4.1.65). Catalysed by galactoside 3(4)-fucosyltransferase 3: 112972303, 112972318.
- Type IA glycolipid => ALeb glycolipid. GDP-L-fucose + Type IA glycolipid <=> GDP + ALeb glycolipid (R06162, EC 2.4.1.65). Catalysed by galactoside 3(4)-fucosyltransferase 3: 112972303, 112972318.
- Type IB glycolipid => BLeb glycolipid. GDP-L-fucose + Type IB glycolipid <=> GDP + BLeb glycolipid (R06164, EC 2.4.1.65). Catalysed by galactoside 3(4)-fucosyltransferase 3: 112972303, 112972318.
- Paragloboside => nLc5Cer. UDP-N-acetyl-D-glucosamine + Paragloboside <=> UDP + nLc5Cer (R05975, EC 2.4.1.149). Catalysed by N-acetyllactosaminide beta-1,3-N-acetylglucosaminyltransferase: B3GNT2 (112973197); beta-1,3-N-acetylglucosaminyltransferase 3: B3GNT3 (112965649); beta-1,3-N-acetylglucosaminyltransferase 4: B3GNT4 (112962528).
- nLc5Cer => nLc6Cer. UDP-D-galactose + nLc5Cer <=> UDP + nLc6Cer (R06033, EC 2.4.1.-). Catalysed by beta-1,4-galactosyltransferase 1: B4GALT1; beta-1,4-galactosyltransferase 3: 112960464, B4GALT3; beta-1,4-galactosyltransferase 4: B4GALT4.
- nLc6Cer => nLc7Cer. UDP-N-acetyl-D-glucosamine + nLc6Cer <=> UDP + nLc7Cer (R05974, EC 2.4.1.149). Catalysed by N-acetyllactosaminide beta-1,3-N-acetylglucosaminyltransferase: B3GNT2; beta-1,3-N-acetylglucosaminyltransferase 3: B3GNT3.
- VI2Fuc-nLc6 => (Gal)3 (Glc)1 (GlcNAc)2 (LFuc)2 (Cer)1. GDP-L-fucose + VI2Fuc-nLc6 <=> GDP + G00081 (R06076, EC 2.4.1.152, 2.4.1.65). Catalysed by galactoside 3(4)-fucosyltransferase 3: 112972303, 112972318; 4-galactosyl-N-acetylglucosaminide 3-alpha-L-fucosyltransferase: FUT9 (112973640); galactoside alpha-1,3-fucosyltransferase 4: FUT4 (112969049).
- (Gal)3 (Glc)1 (GlcNAc)2 (LFuc)2 (Cer)1 => Trifucosyl Lewis y. GDP-L-fucose + G00081 <=> GDP + Trifucosyl Lewis y (R06227, EC 2.4.1.152, 2.4.1.65, 2.4.1.-). Catalysed by galactoside 3(4)-fucosyltransferase 3: 112972303, 112972318; 4-galactosyl-N-acetylglucosaminide 3-alpha-L-fucosyltransferase: FUT9; galactoside alpha-1,3-fucosyltransferase 4: FUT4.
- nLc6Cer => VI3NeuAc-nLc6Cer. CMP-N-acetylneuraminate + nLc6Cer <=> CMP + VI3NeuAc-nLc6Cer (R06037, EC 2.4.3.6). Catalysed by N-acetyllactosaminide alpha-2,3-sialyltransferase (sialyltransferase 10): ST3GAL6 (112970938).
- nLc6Cer => V3Fuc-nLc6Cer. GDP-L-fucose + nLc6Cer <=> GDP + V3Fuc-nLc6Cer (R06038, EC 2.4.1.152, 2.4.1.65, 2.4.1.-). Catalysed by galactoside 3(4)-fucosyltransferase 3: 112972303, 112972318; 4-galactosyl-N-acetylglucosaminide 3-alpha-L-fucosyltransferase: FUT9; galactoside alpha-1,3-fucosyltransferase 4: FUT4.
- V3Fuc-nLc6Cer => V3Fuc,III3Fuc-nLc6Cer. GDP-L-fucose + V3Fuc-nLc6Cer <=> GDP + V3Fuc,III3Fuc-nLc6Cer (R06221, EC 2.4.1.152, 2.4.1.65, 2.4.1.-). Catalysed by galactoside 3(4)-fucosyltransferase 3: 112972303, 112972318; 4-galactosyl-N-acetylglucosaminide 3-alpha-L-fucosyltransferase: FUT9; galactoside alpha-1,3-fucosyltransferase 4: FUT4.
- nLc6Cer => (Gal)3 (Glc)1 (GlcNAc)3 (Cer)1. UDP-N-acetyl-D-glucosamine + nLc6Cer <=> UDP + G00077 (R06189, EC 2.4.1.150). Catalysed by N-acetyllactosaminide beta-1,6-N-acetylglucosaminyltransferase: GCNT2 (112965365).
- nLc6Cer => III3Fuc-nLc6Cer. GDP-L-fucose + nLc6Cer <=> GDP + III3Fuc-nLc6Cer (R06230, EC 2.4.1.152, 2.4.1.65, 2.4.1.-). Catalysed by galactoside 3(4)-fucosyltransferase 3: 112972303, 112972318; 4-galactosyl-N-acetylglucosaminide 3-alpha-L-fucosyltransferase: FUT9; galactoside alpha-1,3-fucosyltransferase 4: FUT4.
- Type II B antigen => III3,IV2Fuca,IV3Gala-nLc4-Cer. Type II B antigen + GDP-L-fucose <=> III3,IV2Fuca,IV3Gala-nLc4-Cer + GDP (R13174, EC 2.4.1.65). Catalysed by galactoside 3(4)-fucosyltransferase 3: 112972303, 112972318.
- IV2Fuc-nLc4Cer => III3,IV2Fuc-nLc4Cer. GDP-L-fucose + IV2Fuc-nLc4Cer <=> GDP + III3,IV2Fuc-nLc4Cer (R06095, EC 2.4.1.152, 2.4.1.65, 2.4.1.-). Catalysed by galactoside 3(4)-fucosyltransferase 3: 112972303, 112972318; 4-galactosyl-N-acetylglucosaminide 3-alpha-L-fucosyltransferase: FUT9; galactoside alpha-1,3-fucosyltransferase 4: FUT4.
- Type II A antigen => III3,IV2Fuca,IV3GalNAca-nLc4-Cer. Type II A antigen + GDP-L-fucose <=> III3,IV2Fuca,IV3GalNAca-nLc4-Cer + GDP (R13173, EC 2.4.1.65). Catalysed by galactoside 3(4)-fucosyltransferase 3: 112972303, 112972318.
- Paragloboside => III3Fuc-nLc4Cer. GDP-L-fucose + Paragloboside <=> GDP + III3Fuc-nLc4Cer (R06025, EC 2.4.1.152, 2.4.1.65, 2.4.1.-). Catalysed by galactoside 3(4)-fucosyltransferase 3: 112972303, 112972318; 4-galactosyl-N-acetylglucosaminide 3-alpha-L-fucosyltransferase: FUT9; galactoside alpha-1,3-fucosyltransferase 4: FUT4.
- Paragloboside => Sialyl-3-paragloboside. CMP-N-acetylneuraminate + Paragloboside <=> CMP + Sialyl-3-paragloboside (R06026, EC 2.4.3.6). Catalysed by N-acetyllactosaminide alpha-2,3-sialyltransferase (sialyltransferase 10): ST3GAL6.
- Sialyl-3-paragloboside => 3',8'-LD1. CMP-N-acetylneuraminate + Sialyl-3-paragloboside <=> CMP + 3',8'-LD1 (R06032, EC 2.4.3.8). Catalysed by alpha-N-acetylneuraminate alpha-2,8-sialyltransferase (sialyltransferase 8A): ST8SIA1 (112966614).
- Sialyl-3-paragloboside => IV3NeuAc,III3Fuc-nLc4Cer. GDP-L-fucose + Sialyl-3-paragloboside <=> GDP + IV3NeuAc,III3Fuc-nLc4Cer (R06075, EC 2.4.1.65, 2.4.1.-). Catalysed by galactoside 3(4)-fucosyltransferase 3: 112972303, 112972318; galactoside alpha-1,3-fucosyltransferase 4: FUT4; galactoside alpha-1,3-fucosyltransferase 7: FUT7 (112969758).
- Paragloboside => IV4Gala-nLc4-Cer. UDP-D-galactose + Paragloboside <=> UDP + IV4Gala-nLc4-Cer (R11375, EC 2.4.1.228). Catalysed by lactosylceramide 4-alpha-galactosyltransferase: 112967088.
- Paragloboside => PX2. UDP-N-acetyl-D-galactosamine + Paragloboside <=> UDP + PX2 (R11378, EC 2.4.1.79). Catalysed by galactosylgalactosylglucosylceramide beta-D-acetylgalactosaminyltransferase: B3GALNT1 (112961979).
- nLc8Cer => (Gal)4 (Glc)1 (GlcNAc)3 (LFuc)1 (Cer)1. GDP-L-fucose + nLc8Cer <=> GDP + G00084 (R06039, EC 2.4.1.152, 2.4.1.65, 2.4.1.-). Catalysed by galactoside 3(4)-fucosyltransferase 3: 112972303, 112972318; 4-galactosyl-N-acetylglucosaminide 3-alpha-L-fucosyltransferase: FUT9; galactoside alpha-1,3-fucosyltransferase 4: FUT4.
- (Gal)4 (Glc)1 (GlcNAc)3 (LFuc)1 (Cer)1 => (Gal)4 (Glc)1 (GlcNAc)3 (LFuc)2 (Cer)1. GDP-L-fucose + G00084 <=> GDP + G00085 (R06222, EC 2.4.1.152, 2.4.1.65, 2.4.1.-). Catalysed by galactoside 3(4)-fucosyltransferase 3: 112972303, 112972318; 4-galactosyl-N-acetylglucosaminide 3-alpha-L-fucosyltransferase: FUT9; galactoside alpha-1,3-fucosyltransferase 4: FUT4.
- (Gal)4 (Glc)1 (GlcNAc)3 (LFuc)2 (Cer)1 => (Gal)4 (Glc)1 (GlcNAc)3 (LFuc)3 (Cer)1. GDP-L-fucose + G00085 <=> GDP + G00086 (R06224, EC 2.4.1.152, 2.4.1.65, 2.4.1.-). Catalysed by galactoside 3(4)-fucosyltransferase 3: 112972303, 112972318; 4-galactosyl-N-acetylglucosaminide 3-alpha-L-fucosyltransferase: FUT9; galactoside alpha-1,3-fucosyltransferase 4: FUT4.

## Modules complete in this genome
- Glycosphingolipid biosynthesis, lacto-series, LacCer => Lc4Cer (M00070)
- Glycosphingolipid biosynthesis, neolacto-series, LacCer => nLc4Cer (M00071)
